Glutathione metabolism - Faecalibacter bovis
KEGG pathway fbo00480
Organism: Faecalibacter bovis (Prokaryotes > Bacteria > Bacteroidota > Faecalibacter)
Genes are placed on KEGG's reference pathway by orthology. The organism may not use every step.
Class: Metabolism > Metabolism of other amino acids

Reactions:
  gamma-L-Glutamyl-L-cysteine => Glutathione. ATP + gamma-L-Glutamyl-L-cysteine + Glycine <=> ADP + Orthophosphate + Glutathione (R00497, EC 6.3.2.3). Catalysed by glutathione synthase: gshB (J9309_06400).
  Glutathione => Glutathione disulfide. Hydrogen peroxide + 2 Glutathione <=> Glutathione disulfide + 2 H2O (R00274, EC 1.11.1.9). Catalysed by glutathione peroxidase: J9309_12950.
  Cys-Gly => Glycine + L-Cysteine. Cys-Gly + H2O <=> L-Cysteine + Glycine (R00899, EC 3.4.11.1, 3.4.11.2, 3.4.13.-). Catalysed by leucyl aminopeptidase: J9309_03560; aminopeptidase N: J9309_02915; dipeptidase D: J9309_13530.
  R-S-Cysteinylglycine => S-Substituted L-cysteine + Glycine. R-S-Cysteinylglycine + H2O <=> S-Substituted L-cysteine + Glycine (R04951, EC 3.4.11.1, 3.4.11.2, 3.4.13.-). Catalysed by leucyl aminopeptidase: J9309_03560; aminopeptidase N: J9309_02915; dipeptidase D: J9309_13530.
  NADP+ => NADPH. Isocitrate + NADP+ <=> 2-Oxoglutarate + CO2 + NADPH + H+ (R00267, EC 1.1.1.42). Catalysed by isocitrate dehydrogenase: J9309_03875.
  Putrescine => Spermidine. S-Adenosylmethioninamine + Putrescine <=> 5'-Methylthioadenosine + Spermidine (R01920, EC 2.5.1.16). Catalysed by spermidine synthase: J9309_06160.
  Cadaverine => Aminopropylcadaverine. S-Adenosylmethioninamine + Cadaverine <=> 5'-Methylthioadenosine + Aminopropylcadaverine (R08359, EC 2.5.1.16). Catalysed by spermidine synthase: J9309_06160.
